Phylloquinone biosynthesis in Rippkaea orientalis PCC 8801

Class: Cofactor biosynthesis. Proteins placed by automatic annotation (unreviewed entries).

Member: o-succinylbenzoate synthase (EC 4.2.1.113). Genes: menC (PCC8801_1207, B7K2D8)
  (1R,6R)-6-hydroxy-2-succinyl-cyclohexa-2,4-diene-1-carboxylate = 2-succinylbenzoate + H2O [RHEA:10196]
Member: 2-succinyl-6-hydroxy-2,4-cyclohexadiene-1-carboxylate synthase (EC 4.2.99.20). Genes: menH (PCC8801_3284, B7JZ44)
  5-enolpyruvoyl-6-hydroxy-2-succinyl-cyclohex-3-ene-1-carboxylate = (1R,6R)-6-hydroxy-2-succinyl-cyclohexa-2,4-diene-1-carboxylate + pyruvate [RHEA:25597]
Member: 1,4-dihydroxy-2-naphthoyl-CoA synthase (EC 4.1.3.36). Genes: menB (PCC8801_0257, B7K338)
  2-succinylbenzoyl-CoA + H(+) = 1,4-dihydroxy-2-naphthoyl-CoA + H2O [RHEA:26562]
Member: demethylphylloquinol methyltransferase (EC 2.1.1.329). Genes: menG (PCC8801_2496, B7K3W5)
  demethylphylloquinol + S-adenosyl-L-methionine = phylloquinol + S-adenosyl-L-homocysteine + H(+) [RHEA:40551]
Member: 2-carboxy-1,4-naphthoquinone phytyltransferase (EC 2.5.1.130). Genes: menA (PCC8801_1521, B7JUN2)
  2-carboxy-1,4-naphthoquinone + phytyl diphosphate + H(+) = demethylphylloquinone + CO2 + diphosphate [RHEA:47740]
